# Protein biosynthesis > ribosome biogenesis > large ribosomal subunit (LSU) > LSU proteome > component RPL40

Organism: Lotus japonicus
Source: MapMan bin assignment (PLAZA 5.0)

Genes assigned to this bin (3):
- Lj1g0015859
- Lj1g0002368
- Lj5g0018495

Identifier: 17.1.2.1.43
Parent bin: Protein biosynthesis > ribosome biogenesis > large ribosomal subunit (LSU) > LSU proteome
